MAPK signaling pathway - fly - Ursus americanus (American black bear)
KEGG pathway uar04013
Organism: Ursus americanus (American black bear) (Eukaryotes > Animals > Mammals > Carnivora)
Genes are placed on KEGG's reference pathway by orthology. The organism may not use every step.
Class: Environmental Information Processing > Signal transduction

The mitogen-activated protein kinase (MAPK) signaling cascades that are highly conserved from yeast to mammals use protein phosphorylation to convey signals intracellularly, and play a crucial role in mitosis, apoptosis, motility and metabolism. In fruit fly, three major classes of MAPK pathways have been distinguished with little or no redundancy, including extracellular signal-regulated kinase (ERK) / Rolled, c-Jun N-terminal kinase (JNK) / Bsk, and p38 kinase. Signals from growth factors or mitogens are dominantly transduced by the ERK pathway, whereas the JNK and p38 pathways are activated mostly by environmental stresses. The MAPK signaling cascades are typically linked to regulation of gene expression, because transcription factors are often the targets of regulatory phosphorylation events.

## Interactions and regulation (reference wiring, genes placed by orthology)
- Key: -> activation, -| inhibition, => induced expression, =| repressed expression, --- binding, -+- dissociation, ..> indirect effect, -/- lost interaction, ... state change.
- EGFR -> SHC1
- SHC1 -> SOS2/SOS1
- SOS2/SOS1 -> KRAS
- KRAS -> BRAF
- BRAF --- YWHAQ group (YWHAQ, YWHAB, YWHAZ, 123793974 [YWHAB_Q_Z])
- BRAF phosphorylates MAP2K1
- MAP2K1 phosphorylates MAPK3/MAPK1
- MAPK3/MAPK1 -| CIC; TLE1 group (TLE1, TLE4, TLE2, TLE6, TLE7, TLE3); ETV7/ETV6 (phosphorylation)
- MAPK3/MAPK1 phosphorylates ETS1
- ETS1 => PROX1
- TLE1 group =| NR2E1
- CIC =| NR2E1
- ETV7/ETV6 =| PROX1
- RASA1 -| KRAS
- ROS1 -> GRB2; PTPN11/123792708 [PTPN11]
- GRB2 -> SOS2/SOS1
- PTPN11/123792708 [PTPN11] -> GRB2
- SPRY2 -| GRB2
- SPRY2 -> RASA3
- RASA3 -| KRAS
- PPP2CB/PPP2CA dephosphorylates KSR2 and BRAF
- KSR2 --- YWHAQ group
- CNKSR2 -> BRAF
- CNKSR2 --- SAMD10/SAMD12
- IPO7 -> MAPK3/MAPK1
- XPO1 -| ETV7/ETV6
- SIAH1/123797289 [SIAH1] --- TBL1XR1/TBL1X
- SIAH1/123797289 [SIAH1] -> UBE2D1/UBE2D3/UBE2D2
- FRK phosphorylates DOK2
- SRC phosphorylates DOK2
- TEC phosphorylates DOK2
- RREB1 -| JUN
- JUN => BMP4; PFN3 group (PFN3, PFN1, PFN4, PFN2, 123790874 [PFN]); DUSP10
- DUSP10 -| MAPK10/MAPK9/MAPK8 (dephosphorylation)
- MAPK10/MAPK9/MAPK8 phosphorylates JUN
- MAPK10/MAPK9/MAPK8 -| ETV7/ETV6 (phosphorylation)
- ETV7/ETV6 =| BMP4; PFN3 group; DUSP10
- RAC1 -> TNIK; MAP3K9
- TNIK phosphorylates MAP3K9 and MAP3K7
- TNIK --- TRAF6
- TRAF6 --- MAP3K7
- MAP3K7 phosphorylates MAP2K7 and MAP2K4
- MAP2K4 phosphorylates MAPK10/MAPK9/MAPK8
- MAP2K7 phosphorylates MAPK10/MAPK9/MAPK8
- MAP3K9 phosphorylates MAP2K7
- PPM1B -| MAP3K9; MAP3K7 (dephosphorylation)
- STRN4/STRN3/STRN --- MAPK10/MAPK9/MAPK8; MAP2K7; JUN
- CYLD -> TRAF6
- TAB2 --- TRAF6; MAP3K7
- MAP3K4 phosphorylates MAP2K3
- MAP2K3 phosphorylates MAPK13 group (MAPK13, MAPK14, MAPK12, MAPK11)
- MAPK13 group phosphorylates ATF2 and MEF2A
- MAPK13 group => TBX2 (indirect effect)
- ATF2 => DUOX1/DUOX2/123775598 [DUOX]
- MEF2A => SOD2
- MAP3K5 phosphorylates MAP2K3
- MAP3K7 phosphorylates MAP2K3
- MAP3K9 phosphorylates MAP2K3
- BMP4 -> BMPR1B
- BMPR1B ..> MAPK13 group

## Genes
- ETS1 (123783200): protein C-ets-1 isoform X1 [K02678]
- SOS2 (123793291): son of sevenless homolog 2 isoform X1 [K03099]
- SOS1 (123799809): son of sevenless homolog 1 isoform X1 [K03099]
- TRAF6 (123799411): TNF receptor-associated factor 6 [K03175; EC 2.3.2.27]
- ETV7 (123779569): ETS translocation variant 6/7 [K03211]
- ETV6 (123781789): ETS translocation variant 6/7 [K03211]
- RASA1 (123791499): ras GTPase-activating protein 1 [K04352]
- EGFR (123786270): epidermal growth factor receptor isoform X1 [K04361; EC 2.7.10.1]
- GRB2 (123802938): growth factor receptor-bound protein 2 [K04364]
- BRAF (123788872): serine/threonine-protein kinase B-raf isoform X1 [K04365; EC 2.7.11.1]
- MAP2K1 (123800861): dual specificity mitogen-activated protein kinase kinase 1 isoform X1 [K04368; EC 2.7.12.2]
- MAPK3 (123784602): mitogen-activated protein kinase 3 [K04371; EC 2.7.11.24]
- MAPK1 (123795639): mitogen-activated protein kinase 1 [K04371; EC 2.7.11.24]
- PPP2CB (123780362): serine/threonine-protein phosphatase 2A catalytic subunit beta isoform [K04382; EC 3.1.3.16]
- PPP2CA (123790348): serine/threonine-protein phosphatase 2A catalytic subunit alpha isoform [K04382; EC 3.1.3.16]
- RAC1 (123802589): ras-related C3 botulinum toxin substrate 1 [K04392]
- TAB2 (123797428): TGF-beta-activated kinase 1 and MAP3K7-binding protein 2 [K04404]
- MAP3K9 (123799026): mitogen-activated protein kinase kinase kinase 9 isoform X1 [K04417; EC 2.7.11.25]
- MAP3K5 (123803353): mitogen-activated protein kinase kinase kinase 5 isoform X1 [K04426; EC 2.7.11.25]
- MAP3K7 (123798551): mitogen-activated protein kinase kinase kinase 7 isoform X1 [K04427; EC 2.7.11.25]
- MAP3K4 (123797538): mitogen-activated protein kinase kinase kinase 4 isoform X1 [K04428; EC 2.7.11.25]
- MAP2K4 (123792071): dual specificity mitogen-activated protein kinase kinase 4 isoform X1 [K04430; EC 2.7.12.2]
- MAP2K7 (123777544): dual specificity mitogen-activated protein kinase kinase 7 isoform X1 [K04431; EC 2.7.12.2]
- MAP2K3 (123779716): dual specificity mitogen-activated protein kinase kinase 3 [K04432; EC 2.7.12.2]
- MAPK10 (123788054): mitogen-activated protein kinase 10 isoform X1 [K04440; EC 2.7.11.24]
- MAPK9 (123790496): mitogen-activated protein kinase 9 isoform X1 [K04440; EC 2.7.11.24]
- MAPK8 (123800287): mitogen-activated protein kinase 8 isoform X1 [K04440; EC 2.7.11.24]
- MAPK13 (123776209): mitogen-activated protein kinase 13 [K04441; EC 2.7.11.24]
- MAPK14 (123776212): mitogen-activated protein kinase 14 isoform X1 [K04441; EC 2.7.11.24]
- MAPK12 (123803776): mitogen-activated protein kinase 12 [K04441; EC 2.7.11.24]
- MAPK11 (123803793): mitogen-activated protein kinase 11 [K04441; EC 2.7.11.24]
- JUN (123795376): transcription factor AP-1 [K04448]
- ATF2 (123794100): cyclic AMP-dependent transcription factor ATF-2 isoform X1 [K04450]
- PPM1B (123776065): protein phosphatase 1B isoform X1 [K04461; EC 3.1.3.16]
- TLE1 (123781485): transducin-like enhancer protein 1 isoform X1 [K04497]
- TLE4 (123781507): transducin-like enhancer protein 4 isoform X1 [K04497]
- TLE2 (123793967): transducin-like enhancer protein 2 isoform X1 [K04497]
- TLE6 (123793969): transducin-like enhancer protein 6 isoform X1 [K04497]
- TLE7 (123800545): transducin-like enhancer protein 7 [K04497]
- TLE3 (123800779): transducin-like enhancer protein 3 isoform X1 [K04497]
- 123797289: E3 ubiquitin-protein ligase SIAH1-like [K04506; EC 2.3.2.27]
- SIAH1 (123798384): E3 ubiquitin-protein ligase SIAH1 isoform X1 [K04506; EC 2.3.2.27]
- TBL1XR1 (123786403): F-box-like/WD repeat-containing protein TBL1XR1 isoform X1 [K04508]
- TBL1X (123802727): F-box-like/WD repeat-containing protein TBL1X [K04508]
- SOD2 (123797500): superoxide dismutase [Mn], mitochondrial [K04564; EC 1.15.1.1]
- BMP4 (123800688): bone morphogenetic protein 4 isoform X1 [K04662]
- ROS1 (123792991): LOW QUALITY PROTEIN: proto-oncogene tyrosine-protein kinase ROS [K05088; EC 2.7.10.1]
- SRC (123796968): proto-oncogene tyrosine-protein kinase Src [K05704; EC 2.7.10.2]
- 123790874: profilin-1-like [K05759]
- PFN3 (123791855): profilin-3 [K05759]
- PFN1 (123797155): profilin-1 [K05759]
- PFN4 (123799959): profilin-4 [K05759]
- PFN2 (123802230): profilin-2 isoform X1 [K05759]
- SHC1 (123783413): SHC-transforming protein 1 isoform X1 [K06279]
- UBE2D1 (123782893): ubiquitin-conjugating enzyme E2 D1 isoform X1 [K06689; EC 2.3.2.23]
- UBE2D3 (123788945): ubiquitin-conjugating enzyme E2 D3 isoform X1 [K06689; EC 2.3.2.23]
- UBE2D2 (123790293): ubiquitin-conjugating enzyme E2 D2 isoform X1 [K06689; EC 2.3.2.23]
- PTPN11 (123778834): tyrosine-protein phosphatase non-receptor type 11 isoform X1 [K07293; EC 3.1.3.48]
- 123792708: tyrosine-protein phosphatase non-receptor type 11-like [K07293; EC 3.1.3.48]
- TEC (123804031): tyrosine-protein kinase Tec [K07364; EC 2.7.10.2]
- KRAS (123801699): GTPase KRas isoform X1 [K07827]
- NR2E1 (123798575): nuclear receptor subfamily 2 group E member 1 [K08545]
- CYLD (123798399): ubiquitin carboxyl-terminal hydrolase CYLD isoform X1 [K08601; EC 3.4.19.12]
- TNIK (123786387): TRAF2 and NCK-interacting protein kinase isoform X1 [K08840; EC 2.7.11.1]
- FRK (123792973): tyrosine-protein kinase FRK [K08892; EC 2.7.10.2]
- MEF2A (123790791): myocyte-specific enhancer factor 2A isoform X1 [K09260]
- TBX2 (123776987): T-box protein 2 [K10176]
- RASA3 (123776711): Ras GTPase-activating protein 3 [K12380]
- 123775598: LOW QUALITY PROTEIN: dual oxidase 1-like [K13411; EC 1.6.3.1, 1.11.1.-]
- DUOX1 (123801946): LOW QUALITY PROTEIN: dual oxidase 1 [K13411; EC 1.6.3.1, 1.11.1.-]
- DUOX2 (123801956): dual oxidase 2 [K13411; EC 1.6.3.1, 1.11.1.-]
- BMPR1B (123788609): bone morphogenetic protein receptor type-1B isoform X1 [K13578; EC 2.7.11.30]
- XPO1 (123785964): exportin-1 isoform X1 [K14290]
- YWHAQ (123778546): 14-3-3 protein theta [K16197]
- 123793974: 14-3-3 protein zeta/delta-like [K16197]
- YWHAB (123797024): 14-3-3 protein beta/alpha [K16197]
- YWHAZ (123797829): 14-3-3 protein zeta/delta [K16197]
- SPRY2 (123801113): protein sprouty homolog 2 [K17383]
- CNKSR2 (123797215): connector enhancer of kinase suppressor of Ras 2 [K17536]
- STRN4 (123778725): striatin 1/3/4 [K17608]
- STRN3 (123795712): striatin 1/3/4 [K17608]
- STRN (123799836): striatin 1/3/4 [K17608]
- KSR2 (123788306): kinase suppressor of Ras 2 [K18529; EC 2.7.11.1]
- RREB1 (123801494): ras-responsive element-binding protein 1 [K20210]
- PROX1 (123776182): prospero homeobox 1 [K20211]
- DUSP10 (123800125): dual specificity protein phosphatase 10 [K20216; EC 3.1.3.16, 3.1.3.48]
- IPO7 (123786561): importin-7 [K20223]
- CIC (123779990): capicua transcriptional repressor [K20225]
- DOK2 (123777445): docking protein 2 [K20234]
- SAMD10 (123790143): sterile alpha motif domain-containing protein 10/12 [K28209]
- SAMD12 (123797766): sterile alpha motif domain-containing protein 10/12 [K28209]
